Pathway: Base excision repair - Campylobacter porcelli
KEGG pathway camy03410
Organism: Campylobacter porcelli (Prokaryotes > Bacteria > Campylobacterota > Campylobacter)
Genes are placed on KEGG's reference pathway by orthology. The organism may not use every step.
Class: Genetic Information Processing > Replication and repair

Base excision repair (BER) is the predominant DNA damage repair pathway for the processing of small base lesions, derived from oxidation and alkylation damages. BER is normally defined as DNA repair initiated by lesion-specific DNA glycosylases and completed by either of the two sub-pathways: short-patch BER where only one nucleotide is replaced and long-patch BER where 2-13 nucleotides are replaced. Each sub-pathway of BER relies on the formation of protein complexes that assemble at the site of the DNA lesion and facilitate repair in a coordinated fashion. This process of complex formation appears to provide an increase in specificity and efficiency to the BER pathway, thereby facilitating the maintenance of genome integrity by preventing the accumulation of highly toxic repair intermediates.

## Genes
  xth (CSUIS_1459): exodeoxyribonuclease III [K01142; EC 3.1.11.2]
  nfo (CSUIS_0008): deoxyribonuclease IV [K01151; EC 3.1.21.2]
  ligA (CSUIS_0924): DNA ligase (NAD+) [K01972; EC 6.5.1.2]
  ung (CSUIS_0029): uracil-DNA glycosylase [K03648; EC 3.2.2.27]
  recJ (CSUIS_1486): single-stranded-DNA-specific exonuclease [K07462; EC 3.1.-.-]
  nth (CSUIS_1088): endonuclease III [K10773; EC 3.2.2.-, 4.2.99.18]
  CSUIS_0681: uracil-DNA glycosylase [K21929; EC 3.2.2.27]
